UMP biosynthesis via de novo pathway in Kitasatospora atroaurantiaca

Class: Pyrimidine metabolism. Proteins placed by automatic annotation (unreviewed entries).

Sub-pathway: (S)-dihydroorotate from bicarbonate
Step 1 of 3: carbamoyl-phosphate synthase (glutamine-hydrolyzing) (EC 6.3.5.5); glutaminase (EC 3.5.1.2). Genes: carA (FB465_6194, A0A561EZI5)
  hydrogencarbonate + L-glutamine + 2 ATP + H2O = carbamoyl phosphate + L-glutamate + 2 ADP + phosphate + 2 H(+) [RHEA:18633]
  L-glutamine + H2O = L-glutamate + NH4(+) [RHEA:15889]
Step 1 of 3: carbamoyl-phosphate synthase (glutamine-hydrolyzing) (EC 6.3.5.5); carbamoyl-phosphate synthase (ammonia) (EC 6.3.4.16). Genes: carB (FB465_6195, A0A561EZJ0)
  hydrogencarbonate + L-glutamine + 2 ATP + H2O = carbamoyl phosphate + L-glutamate + 2 ADP + phosphate + 2 H(+) [RHEA:18633]
  hydrogencarbonate + NH4(+) + 2 ATP = carbamoyl phosphate + 2 ADP + phosphate + 2 H(+) [RHEA:18029]
Step 2 of 3: aspartate carbamoyltransferase (EC 2.1.3.2). Genes: FB465_3450 (A0A561ES08)
  carbamoyl phosphate + L-aspartate = N-carbamoyl-L-aspartate + phosphate + H(+) [RHEA:20013]
Step 3 of 3: dihydroorotase (EC 3.5.2.3). Genes: pyrC (FB465_6192, A0A561EZJ2)
  (S)-dihydroorotate + H2O = N-carbamoyl-L-aspartate + H(+) [RHEA:24296]

Sub-pathway: orotate from (S)-dihydroorotate (quinone route)
Step 1 of 1: dihydroorotate dehydrogenase (quinone) (EC 1.3.5.2). Genes: pyrD (FB465_6196, A0A561EZJ8)
  (S)-dihydroorotate + a quinone = orotate + a quinol [RHEA:30187]

Sub-pathway: UMP from orotate
Step 1 of 2: orotate phosphoribosyltransferase (EC 2.4.2.10). Genes: pyrE (FB465_3586, A0A561ESB3)
  orotidine 5'-phosphate + diphosphate = orotate + 5-phospho-alpha-D-ribose 1-diphosphate [RHEA:10380]
Step 2 of 2: orotidine-5'-phosphate decarboxylase (EC 4.1.1.23). Genes: pyrF (FB465_6199, A0A561EZK3)
  orotidine 5'-phosphate + H(+) = UMP + CO2 [RHEA:11596]

Not placed at a step:
Member. Genes: pyrD (FB465_6198, A0A561EZK1)
  (S)-dihydroorotate + A = orotate + AH2 [RHEA:18073]
